# Cell wall organisation > lignin > monolignol biosynthesis

Organism: Oryza sativa Japonica Group
Source: MapMan bin assignment (MapMan store resource 541)

Cell wall organisation > lignin > monolignol biosynthesis > hydroxycinnamoyl-CoA:quinate/shikimate O-hydroxycinnamoyltransferase (HCT) (2):
- LOC4329959 (hydroxycinnamoyltransferase 2-like)
- HCT1 (hydroxycinnamoyltransferase 1-like)

Cell wall organisation > lignin > monolignol biosynthesis > Cyt-P450 hydroxylase electron supply (3):
- LOC4337244 (NADPH--cytochrome P450 reductase 1-like)
- LOC4347838 (NADPH--cytochrome P450 reductase 3-like)
- LOC4345047 (NADPH--cytochrome P450 reductase 2-like)

Cell wall organisation > lignin > monolignol biosynthesis > p-coumaroyl shikimate/quinate 3'-hydroxylase (C3'H) (1):
LOC4339188

Cell wall organisation > lignin > monolignol biosynthesis > caffeoyl shikimate esterase (CSE) (1):
- LOC4328684 (caffeoylshikimate esterase)

Cell wall organisation > lignin > monolignol biosynthesis > caffeoyl-CoA 3-O-methyltransferase (CCoA-OMT) (5):
- LOC4340240 (caffeoyl-CoA O-methyltransferase 1)
- LOC4345934 (tricin synthase 1-like)
- LOC4345935 (tricin synthase 2-like)
- LOC4345936 (tricin synthase 2-like)
- LOC4347397 (probable caffeoyl-CoA O-methyltransferase At4g26220)

Cell wall organisation > lignin > monolignol biosynthesis > cinnamoyl-CoA reductase (CCR) (13):
LOC112935999 LOC4327908 LOC4327909 LOC4328509 LOC4331085 LOC4331101 LOC4331103 LOC4345156 LOC4345689 LOC4346438 LOC4346551 LOC4347074 LOC_Os02g56720

Cell wall organisation > lignin > monolignol biosynthesis > ferulate 5-hydroxylase (F5H) (2):
- LOC4349097 (cytochrome P450 84A1)
- LOC9270922 (cytochrome P450 84A1)

Cell wall organisation > lignin > monolignol biosynthesis > caffeic acid O-methyltransferase (COMT) (1):
- LOC4344702 (flavone 3'-O-methyltransferase 1-like)

Cell wall organisation > lignin > monolignol biosynthesis > cinnamyl-alcohol dehydrogenase (1):
LOC4328552

Cell wall organisation > lignin > monolignol biosynthesis > Cyt-P450 hydroxylase scaffold protein (MSBP) (6):
- LOC4330110 (uncharacterized LOC4330110)
- LOC4331992 (membrane-associated progesterone-binding protein 4)
- LOC4332675 (probable steroid-binding protein 3)
- LOC4330990 (probable steroid-binding protein 3)
- LOC4349046 (membrane steroid-binding protein 1-like)
- LOC4349045 (membrane steroid-binding protein 2-like)

Identifier: 21.6.1
Parent bin: Cell wall organisation > lignin
Child terms with annotated genes: Cell wall organisation > lignin > monolignol biosynthesis > hydroxycinnamoyl-CoA:quinate/shikimate O-hydroxycinnamoyltransferase (HCT) (2); Cell wall organisation > lignin > monolignol biosynthesis > Cyt-P450 hydroxylase electron supply (3); Cell wall organisation > lignin > monolignol biosynthesis > p-coumaroyl shikimate/quinate 3'-hydroxylase (C3'H) (1); Cell wall organisation > lignin > monolignol biosynthesis > caffeoyl shikimate esterase (CSE) (1); Cell wall organisation > lignin > monolignol biosynthesis > caffeoyl-CoA 3-O-methyltransferase (CCoA-OMT) (5); Cell wall organisation > lignin > monolignol biosynthesis > cinnamoyl-CoA reductase (CCR) (13); Cell wall organisation > lignin > monolignol biosynthesis > ferulate 5-hydroxylase (F5H) (2); Cell wall organisation > lignin > monolignol biosynthesis > caffeic acid O-methyltransferase (COMT) (1); Cell wall organisation > lignin > monolignol biosynthesis > cinnamyl-alcohol dehydrogenase (1); Cell wall organisation > lignin > monolignol biosynthesis > Cyt-P450 hydroxylase scaffold protein (MSBP) (6)
